# One carbon pool by folate - Prionailurus viverrinus (fishing cat)
KEGG pathway pviv00670
Organism: Prionailurus viverrinus (fishing cat) (Eukaryotes > Animals > Mammals > Carnivora)
The steps and any description are KEGG's general ones. This genome's genes are matched to them by orthology.
Class: Metabolism > Metabolism of cofactors and vitamins

C1-unit interconversion, eukaryotes (module M00141, complete in this genome)
(1) Tetrahydrofolate <=> 5,10-Methylenetetrahydrofolate. 5,10-Methylenetetrahydrofolate + Glycine + H2O <=> Tetrahydrofolate + L-Serine (R00945, EC 2.1.2.1). Catalysed by glycine hydroxymethyltransferase: SHMT1 (125151980), SHMT2 (125170945).
(2) 5,10-Methylenetetrahydrofolate <=> 5,10-Methenyltetrahydrofolate. 5,10-Methylenetetrahydrofolate + NADP+ <=> 5,10-Methenyltetrahydrofolate + NADPH (R01220, EC 1.5.1.5). Catalysed by methylenetetrahydrofolate dehydrogenase (NADP+) / methenyltetrahydrofolate cyclohydrolase / formyltetrahydrofolate synthetase: MTHFD1 (125167730). Alternatively: 5,10-Methylenetetrahydrofolate + NAD+ <=> 5,10-Methenyltetrahydrofolate + NADH (R01218, EC 1.5.1.15). Catalysed by methylenetetrahydrofolate dehydrogenase(NAD+) / 5,10-methenyltetrahydrofolate cyclohydrolase: MTHFD2 (125162720).
(3) 5,10-Methenyltetrahydrofolate <=> 10-Formyltetrahydrofolate. 5,10-Methenyltetrahydrofolate + H2O <=> 10-Formyltetrahydrofolate + H+ (R01655, EC 3.5.4.9). Catalysed by methylenetetrahydrofolate dehydrogenase (NADP+) / methenyltetrahydrofolate cyclohydrolase / formyltetrahydrofolate synthetase: MTHFD1; methylenetetrahydrofolate dehydrogenase(NAD+) / 5,10-methenyltetrahydrofolate cyclohydrolase: MTHFD2.
(4) 10-Formyltetrahydrofolate <=> Tetrahydrofolate. Tetrahydrofolate + Formate + ATP <=> ADP + Orthophosphate + 10-Formyltetrahydrofolate (R00943, EC 6.3.4.3). Catalysed by methylenetetrahydrofolate dehydrogenase (NADP+) / methenyltetrahydrofolate cyclohydrolase / formyltetrahydrofolate synthetase: MTHFD1; monofunctional C1-tetrahydrofolate synthase, mitochondrial: MTHFD1L (125165391).

Methionine degradation (module M00035, complete in this genome)
(1) L-Methionine => S-Adenosyl-L-methionine. Orthophosphate + Diphosphate + S-Adenosyl-L-methionine <=> ATP + L-Methionine + H2O (R00177, EC 2.5.1.6). Catalysed by S-adenosylmethionine synthetase: MAT1A (125147934), MAT2A (125161932), MAT2B (125168932).
(2) S-Adenosyl-L-methionine => S-Adenosyl-L-homocysteine. S-Adenosyl-L-methionine + DNA cytosine <=> S-Adenosyl-L-homocysteine + 5-Methylcytosine in DNA (R04858, EC 2.1.1.37). Catalysed by DNA (cytosine-5)-methyltransferase 1: DNMT1 (125157114); DNA (cytosine-5)-methyltransferase 3: DNMT3A (125161786).
(3) S-Adenosyl-L-homocysteine => L-Homocysteine. S-Adenosyl-L-homocysteine + H2O <=> Adenosine + L-Homocysteine (R00192, EC 3.13.2.1). Catalysed by adenosylhomocysteinase: AHCYL2 (125160207), AHCY (125162570), AHCYL1 (125172261).
(4) L-Serine + L-Homocysteine => L-Cystathionine. L-Serine + L-Homocysteine <=> L-Cystathionine + H2O (R01290, EC 4.2.1.22). Catalysed by cystathionine beta-synthase: CBS (125159103).

Betaine biosynthesis, choline => betaine (module M00555, complete in this genome)
(1) Choline => Betaine aldehyde. Choline + Acceptor <=> Betaine aldehyde + Reduced acceptor (R01025, EC 1.1.99.1). Catalysed by choline dehydrogenase: CHDH (125160945).
(2) Betaine aldehyde => Betaine. Betaine aldehyde + NAD+ + H2O <=> Betaine + NADH + 2 H+ (R02565, EC 1.2.1.8). Catalysed by aldehyde dehydrogenase family 7 member A1: ALDH7A1 (125171631). Alternatively: Betaine aldehyde + NADP+ + H2O <=> Betaine + NADPH + 2 H+ (R02566, EC 1.2.1.8). Catalysed by aldehyde dehydrogenase family 7 member A1: ALDH7A1.

Betaine metabolism, animals, betaine => glycine (module M00974, complete in this genome)
(1) Betaine => N,N-Dimethylglycine. Betaine + L-Homocysteine <=> N,N-Dimethylglycine + L-Methionine (R02821, EC 2.1.1.5). Catalysed by betaine-homocysteine S-methyltransferase: 125161206.
(2) N,N-Dimethylglycine => Sarcosine. N,N-Dimethylglycine + Tetrahydrofolate + Electron-transferring flavoprotein <=> Sarcosine + 5,10-Methylenetetrahydrofolate + Reduced electron-transferring flavoprotein (R01565, EC 1.5.8.4). Catalysed by dimethylglycine dehydrogenase: DMGDH (125172158).
(3) Sarcosine => Glycine. Sarcosine + Tetrahydrofolate + Electron-transferring flavoprotein <=> Glycine + 5,10-Methylenetetrahydrofolate + Reduced electron-transferring flavoprotein (R00611, EC 1.5.8.3). Catalysed by sarcosine dehydrogenase: SARDH (125150065).

Further reactions
  L-Cystathionine => L-Cysteine. L-Cystathionine + H2O <=> L-Cysteine + Ammonia + 2-Oxobutanoate (R01001, EC 4.4.1.1). Catalysed by cystathionine gamma-lyase: CTH (125173980).
  5-Methyltetrahydrofolate <=> Tetrahydrofolate. 5-Methyltetrahydrofolate + L-Homocysteine <=> Tetrahydrofolate + L-Methionine (R00946, EC 2.1.1.13). Catalysed by 5-methyltetrahydrofolate--homocysteine methyltransferase: MTR (125147702).
  Tetrahydrofolate <=> 5,10-Methylenetetrahydrofolate. [Protein]-S8-aminomethyldihydrolipoyllysine + Tetrahydrofolate <=> Dihydrolipoylprotein + 5,10-Methylenetetrahydrofolate + Ammonia (R04125, EC 2.1.2.10). Catalysed by glycine cleavage system T protein (aminomethyltransferase): AMT (125151848).
  5,10-Methylenetetrahydrofolate => 5-Methyltetrahydrofolate. 5-Methyltetrahydrofolate + NADP+ <=> 5,10-Methylenetetrahydrofolate + NADPH + H+ (R01224, EC 1.5.1.53). Catalysed by methylenetetrahydrofolate reductase (NADPH): MTHFR (125171998).
  5,10-Methylenetetrahydrofolate <=> Dihydrofolate. dUMP + 5,10-Methylenetetrahydrofolate <=> Dihydrofolate + dTMP (R02101, EC 2.1.1.45). Catalysed by thymidylate synthase: TYMS (125148924).
  Dihydrofolate <=> Tetrahydrofolate. Tetrahydrofolate + NAD+ <=> Dihydrofolate + NADH + H+ (R00936, EC 1.5.1.3). Catalysed by dihydrofolate reductase: 125152816, DHFR (125165658).
  Dihydrofolate <=> Tetrahydrofolate. Tetrahydrofolate + NADP+ <=> Dihydrofolate + NADPH + H+ (R00939, EC 1.5.1.3). Catalysed by dihydrofolate reductase: 125152816, DHFR.
  5,10-Methenyltetrahydrofolate => Folinic acid. Folinic acid <=> 5,10-Methenyltetrahydrofolate + H2O (R02300, EC 2.1.2.10). Catalysed by glycine cleavage system T protein (aminomethyltransferase): AMT.
  Folinic acid => 5,10-Methenyltetrahydrofolate. ATP + Folinic acid + H+ <=> ADP + Orthophosphate + 5,10-Methenyltetrahydrofolate (R02301, EC 6.3.3.2). Catalysed by 5-formyltetrahydrofolate cyclo-ligase: MTHFS (125158980).
  5,10-Methenyltetrahydrofolate <=> 5-Formiminotetrahydrofolate. 5-Formiminotetrahydrofolate + H+ <=> 5,10-Methenyltetrahydrofolate + Ammonia (R02302, EC 4.3.1.4). Catalysed by glutamate formiminotransferase / formiminotetrahydrofolate cyclodeaminase: FTCD (125159093).
  5-Formiminotetrahydrofolate <=> Tetrahydrofolate. 5-Formiminotetrahydrofolate + L-Glutamate <=> Tetrahydrofolate + N-Formimino-L-glutamate (R02287, EC 2.1.2.5). Catalysed by glutamate formiminotransferase / formiminotetrahydrofolate cyclodeaminase: FTCD.
  5,10-Methenyltetrahydrofolate => Tetrahydrofolate. 5'-Phosphoribosylglycinamide + 5,10-Methenyltetrahydrofolate + H2O <=> 5'-Phosphoribosyl-N-formylglycinamide + Tetrahydrofolate (R04326, EC 2.1.2.2). Catalysed by phosphoribosylamine--glycine ligase / phosphoribosylglycinamide formyltransferase / phosphoribosylformylglycinamidine cyclo-ligase: GART (125174755).
  Folinic acid => Tetrahydrofolate. Folinic acid + L-Glutamate <=> Tetrahydrofolate + N-Formyl-L-glutamate (R03189, EC 2.1.2.5). Catalysed by glutamate formiminotransferase / formiminotetrahydrofolate cyclodeaminase: FTCD.
  10-Formyltetrahydrofolate => Tetrahydrofolate. 10-Formyltetrahydrofolate + NADP+ + H2O <=> Tetrahydrofolate + CO2 + NADPH + H+ (R00941, EC 1.5.1.6). Catalysed by formyltetrahydrofolate dehydrogenase: ALDH1L1 (125160650), ALDH1L2 (125170241).
  10-Formyltetrahydrofolate <=> Tetrahydrofolate. 10-Formyltetrahydrofolate + 5'-Phosphoribosylglycinamide <=> Tetrahydrofolate + 5'-Phosphoribosyl-N-formylglycinamide (R04325, EC 2.1.2.2). Catalysed by phosphoribosylamine--glycine ligase / phosphoribosylglycinamide formyltransferase / phosphoribosylformylglycinamidine cyclo-ligase: GART.
  10-Formyltetrahydrofolate <=> Tetrahydrofolate. 10-Formyltetrahydrofolate + 1-(5'-Phosphoribosyl)-5-amino-4-imidazolecarboxamide <=> Tetrahydrofolate + 1-(5'-Phosphoribosyl)-5-formamido-4-imidazolecarboxamide (R04560, EC 2.1.2.3). Catalysed by phosphoribosylaminoimidazolecarboxamide formyltransferase / IMP cyclohydrolase: ATIC (125172914).
  Glycine + S-Adenosyl-L-methionine => Sarcosine + S-Adenosyl-L-homocysteine. S-Adenosyl-L-methionine + Glycine <=> S-Adenosyl-L-homocysteine + Sarcosine (R00367, EC 2.1.1.20). Catalysed by glycine N-methyltransferase: GNMT (125165691).
  L-Homocysteine => L-Methionine. S-Methyl-L-methionine + L-Homocysteine <=> 2 L-Methionine (R11063, EC 2.1.1.10). Catalysed by homocysteine S-methyltransferase: 125172164.
  Folate => Tetrahydrofolate. Tetrahydrofolate + 2 NAD+ <=> Folate + 2 NADH + 2 H+ (R00937, EC 1.5.1.3). Catalysed by dihydrofolate reductase: 125152816, DHFR.
  Folate => Tetrahydrofolate. Tetrahydrofolate + 2 NADP+ <=> Folate + 2 NADPH + 2 H+ (R00940, EC 1.5.1.3). Catalysed by dihydrofolate reductase: 125152816, DHFR.
  Folate <=> Dihydrofolate. Dihydrofolate + NAD+ <=> Folate + NADH + H+ (R02235, EC 1.5.1.3). Catalysed by dihydrofolate reductase: 125152816, DHFR.
  Folate <=> Dihydrofolate. Dihydrofolate + NADP+ <=> Folate + NADPH + H+ (R02236, EC 1.5.1.3). Catalysed by dihydrofolate reductase: 125152816, DHFR.

Other genes on the map
  GLDC (125150935): glycine dehydrogenase (decarboxylating), mitochondrial [K00281; EC 1.4.4.2]
  DLD (125160968): dihydrolipoyl dehydrogenase, mitochondrial [K00382; EC 1.8.1.4]
  GCSH (125153249): glycine cleavage system H protein, mitochondrial [K02437]

Modules complete in this genome
  Methionine degradation (M00035)
  C1-unit interconversion, eukaryotes (M00141)
  Cysteine biosynthesis, homocysteine + serine => cysteine (M00338)
  Betaine biosynthesis, choline => betaine (M00555)
  Glycine cleavage system (M00621)
  Betaine metabolism, animals, betaine => glycine (M00974)
